Oxidative phosphorylation in Ammoniphilus oxalaticus

Class: Energy metabolism. Proteins placed by automatic annotation (unreviewed entries).

Member: cytochrome-c oxidase (EC 7.1.1.9). Genes: BEP19_14300 (A0A419SEM8)
  4 Fe(II)-[cytochrome c] + O2 + 8 H(+)(in) = 4 Fe(III)-[cytochrome c] + 2 H2O + 4 H(+)(out) [RHEA:11436]
